[NiFe] hydrogenase maturation in Vibrio eleionomae

Class: Protein modification. Proteins placed by automatic annotation (unreviewed entries).

Member. Genes: hypF (F9817_05450, A0A7X4LIP4)
  C-terminal L-cysteinyl-[HypE protein] + carbamoyl phosphate + ATP + H2O = C-terminal S-carboxamide-L-cysteinyl-[HypE protein] + AMP + phosphate + diphosphate + H(+) [RHEA:55636]
